Arginine biosynthesis in Kinneretia DAIF2

Genome GCF_015624425.1 (Betaproteobacteria); 12 of 12 orthologous groups present.

- ArgA, N-acetylglutamate synthase (COG1246; EC 2.3.1.1): G8A07_RS03570 (WP_195795747.1, 153 aa), G8A07_RS19220 (WP_195793595.1, 446 aa), G8A07_RS26425 (WP_195794879.1, 587 aa)
- ArgJ, Glutamate N-acetyltransferase (ornithine transacetylase) (COG1364; EC 2.3.1.1;EC 2.3.1.35): G8A07_RS21380 (WP_195793973.1, 409 aa)
- ArgB, N-acetylglutamate kinase (COG0548; EC 2.7.2.8): G8A07_RS19220 (WP_195793595.1, 446 aa), G8A07_RS21540 (WP_195794003.1, 304 aa)
- ArgC, N-acetyl-gamma-glutamylphosphate reductase (COG0002; EC 1.2.1.38): G8A07_RS00535 (WP_195795200.1, 313 aa)
- ArgD, Acetylornithine aminotransferase (COG0160; EC 2.6.1.11): G8A07_RS23570 (WP_195794359.1, 455 aa)
- ArgD, Acetylornithine aminotransferase (COG4992; EC 2.6.1.11;EC 2.6.1.17): G8A07_RS12210 (WP_195797251.1, 934 aa), G8A07_RS14910 (WP_195792827.1, 395 aa), G8A07_RS17665 (WP_249937038.1, 405 aa)
- ArgE, Acetylornithine deacetylase (COG0624; EC 3.5.1.16): G8A07_RS01780 (WP_195795429.1, 442 aa), G8A07_RS11060 (WP_195797048.1, 419 aa), G8A07_RS13315 (WP_195797442.1, 383 aa), G8A07_RS20090 (WP_195793746.1, 490 aa), G8A07_RS21150 (WP_195793932.1, 590 aa), G8A07_RS21155 (WP_195793933.1, 411 aa), G8A07_RS22565 (WP_195794184.1, 465 aa), G8A07_RS24920 (WP_195794597.1, 491 aa)
- CarA, Carbamoylphosphate synthase small subunit (COG0505; EC 6.3.5.5): G8A07_RS17045 (WP_195793214.1, 386 aa)
- CarB, Carbamoylphosphate synthase large subunit (COG0458; EC 6.3.5.5): G8A07_RS17040 (WP_195793213.1, 1088 aa)
- ArgF, Ornithine carbamoyltransferase (COG0078; EC 2.1.3.3): G8A07_RS17670 (WP_195793321.1, 320 aa)
- ArgG, Argininosuccinate synthase (COG0137; EC 6.3.4.5): G8A07_RS01290 (WP_195795339.1, 451 aa)
- ArgH, Argininosuccinate lyase (COG0165; EC 4.3.2.1): G8A07_RS18550 (WP_195793477.1, 469 aa)
